Pathway: Cyanoamino acid metabolism - Carnobacterium sp. 17-4
KEGG pathway crn00460
Organism: Carnobacterium sp. 17-4 (Prokaryotes > Bacteria > Bacilli > Carnobacterium)
Projected from a reference pathway through KEGG orthologs, so not all of it need apply to this organism.
Class: Metabolism > Metabolism of other amino acids

Reactions
* L-Asparagine => L-Aspartate. L-Asparagine + H2O <=> L-Aspartate + Ammonia (R00485, EC 3.5.1.1). Catalysed by L-asparaginase: ansA (CAR_c18960).
* Dhurrin => (S)-4-Hydroxymandelonitrile. Dhurrin + H2O <=> (S)-4-Hydroxymandelonitrile + beta-D-Glucose (R10035, EC 3.2.1.21). Catalysed by beta-glucosidase: bglX1 (CAR_c14580), bglX2 (CAR_c17280); beta-glucosidase: gmuD2 (CAR_c22600).
* Glycine <=> L-Serine. 5,10-Methylenetetrahydrofolate + Glycine + H2O <=> Tetrahydrofolate + L-Serine (R00945, EC 2.1.2.1). Catalysed by glycine hydroxymethyltransferase: glyA (CAR_c17040).
* Prunasin => Mandelonitrile. Prunasin + H2O <=> Mandelonitrile + D-Glucose (R02558, EC 3.2.1.21). Catalysed by beta-glucosidase: bglX1, bglX2; beta-glucosidase: gmuD2.
* Amygdalin => Prunasin. Prunasin + D-Glucose <=> Amygdalin + H2O (R02985, EC 3.2.1.21). Catalysed by beta-glucosidase: bglX1, bglX2; beta-glucosidase: gmuD2.
* Lotaustralin => (2R)-2-Hydroxy-2-methylbutanenitrile. Lotaustralin + H2O <=> (2R)-2-Hydroxy-2-methylbutanenitrile + beta-D-Glucose (R10039, EC 3.2.1.21). Catalysed by beta-glucosidase: bglX1, bglX2; beta-glucosidase: gmuD2.
* Linamarin => Acetone cyanohydrin. Linamarin + H2O <=> Acetone cyanohydrin + beta-D-Glucose (R10040, EC 3.2.1.21). Catalysed by beta-glucosidase: bglX1, bglX2; beta-glucosidase: gmuD2.
